Polypeptide chain elongation in Dyadobacter luticola

Class: Protein biosynthesis. Proteins placed by automatic annotation (unreviewed entries).

Other members. Genes: efp (FEN17_12210, A0A5R9KVJ2)
